Purine and Pyrimidine Biosynthesis in Vibrio alginolyticus NBRC 15630 ATCC 17749
Subsystem of EMBL GEMs Vibrio alginolyticus NBRC 15630 ATCC 17749, a genome-scale metabolic model of Vibrio alginolyticus NBRC 15630 ATCC 17749. It holds 22 reactions and 25 genes.
The model file names no subsystems; reactions are grouped by the subsystem or pathway that their identifiers have in BiGG, VMH, KEGG or MetaCyc, so a group may be only a fragment of its pathway.

1. Aspartate carbamoyltransferase, EC 2.1.3.2
   L-Aspartate + Carbamoyl phosphate → N-Carbamoyl-L-aspartate + H+ + Phosphate  (cytosol)
   Genes: pyrB [WP_005381085_1] or (pyrB [WP_005381085_1] and WP_005381086.1)

2. Dihydroorotase, EC 3.5.2.3
   (S)-Dihydroorotate + H2O ⇌ N-Carbamoyl-L-aspartate + H+  (cytosol)
   Genes: WP_017821072.1 or WP_017821241.1

3. CTP synthase (glutamine), EC 6.3.4.2
   ATP + L-Glutamine + H2O + UTP → ADP + CTP + L-Glutamate + 2 H+ + Phosphate  (cytosol)
   Genes: WP_021034029.1

4. Dihydoorotic acid dehydrogenase (quinone8)
   (S)-Dihydroorotate + Ubiquinone-8 → Orotate + Ubiquinol-8  (cytosol)
   Genes: pyrD [WP_005377443_1]

5. Orotate phosphoribosyltransferase, EC 2.4.2.10
   Orotidine 5'-phosphate + Diphosphate ⇌ Orotate + 5-Phospho-alpha-D-ribose 1-diphosphate  (cytosol)
   Genes: WP_017634993.1

6. Glutamine phosphoribosyldiphosphate amidotransferase, EC 2.4.2.14
   L-Glutamine + H2O + 5-Phospho-alpha-D-ribose 1-diphosphate → L-Glutamate + Diphosphate + 5-Phospho-beta-D-ribosylamine  (cytosol)
   Genes: purF [WP_005380592_1]

7. Phosphoribosylglycinamide synthase, EC 6.3.4.13
   ATP + Glycine + 5-Phospho-beta-D-ribosylamine ⇌ ADP + N1-(5-Phospho-D-ribosyl)glycinamide + H+ + Phosphate  (cytosol)
   Genes: purD [WP_017635550_1]

8. Phosphoribosylglycinamide formyltransferase, EC 2.1.2.2
   10-Formyltetrahydrofolate + N1-(5-Phospho-D-ribosyl)glycinamide ⇌ N2-Formyl-N1-(5-phospho-D-ribosyl)glycinamide + H+ + 5,6,7,8-Tetrahydrofolate  (cytosol)
   Genes: WP_005394347.1

9. Phosphoribosylformylglycinamidine synthase, EC 6.3.5.3
   ATP + N2-Formyl-N1-(5-phospho-D-ribosyl)glycinamide + L-Glutamine + H2O → ADP + 2-(Formamido)-N1-(5-phospho-D-ribosyl)acetamidine + L-Glutamate + H+ + Phosphate  (cytosol)
   Genes: WP_017820595.1

10. Phosphoribosylaminoimidazole synthase, EC 6.3.3.1
   ATP + 2-(Formamido)-N1-(5-phospho-D-ribosyl)acetamidine → ADP + 5-amino-1-(5-phospho-D-ribosyl)imidazole + 2 H+ + Phosphate  (cytosol)
   Genes: WP_005389861.1

11. Phosphoribosylaminoimidazolecarboxamide formyltransferase, EC 2.1.2.3
   10-Formyltetrahydrofolate + 5-Amino-1-(5-Phospho-D-ribosyl)imidazole-4-carboxamide ⇌ 5-Formamido-1-(5-phospho-D-ribosyl)imidazole-4-carboxamide + 5,6,7,8-Tetrahydrofolate  (cytosol)
   Genes: purH [WP_017821794_1]

12. IMP cyclohydrolase, EC 3.5.4.10
   H2O + IMP ⇌ 5-Formamido-1-(5-phospho-D-ribosyl)imidazole-4-carboxamide  (cytosol)
   Genes: purH [WP_017821794_1]

13. GAR transformylase-T, EC 2.1.2.-
   ATP + Formate + N1-(5-Phospho-D-ribosyl)glycinamide → ADP + N2-Formyl-N1-(5-phospho-D-ribosyl)glycinamide + H+ + Phosphate  (cytosol)
   Genes: WP_021033842.1

14. Dihydroorotic acid (menaquinone-8)
   (S)-Dihydroorotate + Menaquinone 8 → Menaquinol 8 + Orotate  (cytosol)
   Genes: pyrD [WP_005377443_1]

15. Orotidine-5'-phosphate decarboxylase, EC 4.1.1.23
   H+ + Orotidine 5'-phosphate → CO2 + UMP  (cytosol)
   Genes: WP_017821659.1

16. Phosphoribosylaminoimidazolesuccinocarboxamide synthase, EC 6.3.2.6
   5-amino-1-(5-phospho-D-ribosyl)imidazole-4-carboxylate + L-Aspartate + ATP → (S)-2-[5-Amino-1-(5-phospho-D-ribosyl)imidazole-4-carboxamido]succinate + ADP + H+ + Phosphate  (cytosol)
   Genes: WP_005377963.1 or WP_017820683.1

17. Adenylosuccinate lyase, EC 4.3.2.2
   (S)-2-[5-Amino-1-(5-phospho-D-ribosyl)imidazole-4-carboxamido]succinate ⇌ 5-Amino-1-(5-Phospho-D-ribosyl)imidazole-4-carboxamide + Fumarate  (cytosol)
   Genes: purB [WP_005378198_1]

18. Adenylsuccinate lyase, EC 4.3.2.2
   N6-(1,2-Dicarboxyethyl)-AMP ⇌ AMP + Fumarate  (cytosol)
   Genes: purB [WP_005378198_1]

19. Adenylosuccinate synthase, EC 6.3.4.4
   L-Aspartate + GTP + IMP → N6-(1,2-Dicarboxyethyl)-AMP + GDP + 2 H+ + Phosphate  (cytosol)
   Genes: NAL94_RS09220 [WP_005381385_1] or WP_017819812.1

20. GMP reductase, EC 1.7.1.7
   GMP + 2 H+ + NADPH → IMP + NADP+ + Ammonium  (cytosol)
   Genes: NAL94_RS07135 [WP_005373458_1]

21. IMP dehydrogenase, EC 1.1.1.205
   H2O + IMP + NAD+ → H+ + NADH + Xanthosine 5'-phosphate  (cytosol)
   Genes: NAL94_RS18800 [WP_005378483_1] or WP_017633908.1 or WP_017821218.1

22. GMP synthase, EC 6.3.5.2
   ATP + L-Glutamine + H2O + Xanthosine 5'-phosphate → AMP + L-Glutamate + GMP + 2 H+ + Diphosphate  (cytosol)
   Genes: guaA [WP_005383721_1]